Organism: Mus musculus
Source: Rat Genome Database disease ontology annotations
Evidence codes: ISO sequence orthology

Genes annotated directly (1):
- Mapkbp1 (mitogen-activated protein kinase binding protein 1): ISO from OMIM; ISO from ClinVar PMID:25741868

Disease: nephronophthisis 20
A nephronophthisis that has material basis in homozygous or compound heterozygous mutation in the MAPKBP1 gene on chromosome 15q15.
Identifier: DOID:0111127
Synonyms: MAPKBP1-RELATED CONDITION; NPHP20
Parent terms: is a nephronophthisis
